Organism: Podiceps cristatus. Proteins placed by automatic annotation (unreviewed entries).

Sub-pathway: CTP from cytidine
Step 1 of 3: uridine/cytidine kinase (EC 2.7.1.48). Genes: N338_10569 (A0A094LIV8)
  uridine + ATP = UMP + ADP + H(+) [RHEA:16825]
  cytidine + ATP = CMP + ADP + H(+) [RHEA:24674]

Pathway: CTP biosynthesis via salvage pathway (pyrimidine metabolism) in Podiceps cristatus.
